A KEGG organism pathway
Organism: Agromyces archimandritae (Prokaryotes > Bacteria > Actinomycetota > Agromyces)
Projected from a reference pathway through KEGG orthologs, so not all of it need apply to this organism.

[Reactions]
UDP-N-acetyl-alpha-D-glucosamine => UDP-N-acetyl-3-(1-carboxyvinyl)-D-glucosamine. Phosphoenolpyruvate + UDP-N-acetyl-alpha-D-glucosamine <=> UDP-N-acetyl-3-(1-carboxyvinyl)-D-glucosamine + Orthophosphate (R00660, EC 2.5.1.7). Catalysed by UDP-N-acetylglucosamine 1-carboxyvinyltransferase: murA (G127AT_14435).
UDP-N-acetyl-3-(1-carboxyvinyl)-D-glucosamine => UDP-N-acetylmuramate. UDP-N-acetylmuramate + NAD+ <=> UDP-N-acetyl-3-(1-carboxyvinyl)-D-glucosamine + NADH + H+ (R03191, EC 1.3.1.98). Catalysed by UDP-N-acetylmuramate dehydrogenase: G127AT_10080.
UDP-N-acetylmuramate => UDP-N-acetylmuramoyl-L-alanine. ATP + UDP-N-acetylmuramate + L-Alanine <=> ADP + Orthophosphate + UDP-N-acetylmuramoyl-L-alanine (R03193, EC 6.3.2.8). Catalysed by UDP-N-acetylmuramate--alanine ligase: G127AT_01170.
UDP-N-acetylmuramoyl-L-alanine => UDP-N-acetylmuramoyl-L-alanyl-D-glutamate. ATP + UDP-N-acetylmuramoyl-L-alanine + D-Glutamate <=> ADP + Orthophosphate + UDP-N-acetylmuramoyl-L-alanyl-D-glutamate (R02783, EC 6.3.2.9). Catalysed by UDP-N-acetylmuramoylalanine--D-glutamate ligase: G127AT_01185.
UDP-N-acetylmuramoyl-L-alanyl-gamma-D-glutamyl-L-lysine + D-Alanyl-D-alanine => UDPMurNAc(oyl-L-Ala-D-gamma-Glu-L-Lys-D-Ala-D-Ala). ATP + UDP-N-acetylmuramoyl-L-alanyl-gamma-D-glutamyl-L-lysine + D-Alanyl-D-alanine <=> ADP + Orthophosphate + UDPMurNAc(oyl-L-Ala-D-gamma-Glu-L-Lys-D-Ala-D-Ala) (R04573, EC 6.3.2.10). Catalysed by UDP-N-acetylmuramoyl-tripeptide--D-alanyl-D-alanine ligase: G127AT_01195.
UDPMurNAc(oyl-L-Ala-D-gamma-Glu-L-Lys-D-Ala-D-Ala) + di-trans,poly-cis-Undecaprenyl phosphate => MurAc(oyl-L-Ala-D-gamma-Glu-L-Lys-D-Ala-D-Ala)-diphospho-undecaprenol. UDPMurNAc(oyl-L-Ala-D-gamma-Glu-L-Lys-D-Ala-D-Ala) + di-trans,poly-cis-Undecaprenyl phosphate <=> UMP + MurAc(oyl-L-Ala-D-gamma-Glu-L-Lys-D-Ala-D-Ala)-diphospho-undecaprenol (R05629, EC 2.7.8.13). Catalysed by phospho-N-acetylmuramoyl-pentapeptide-transferase: G127AT_01190.
MurAc(oyl-L-Ala-D-gamma-Glu-L-Lys-D-Ala-D-Ala)-diphospho-undecaprenol => Undecaprenyl-diphospho-N-acetylmuramoyl-(N-acetylglucosamine)-L-alanyl-gamma-D-glutamyl-L-lysyl-D-alanyl-D-alanine. MurAc(oyl-L-Ala-D-gamma-Glu-L-Lys-D-Ala-D-Ala)-diphospho-undecaprenol + UDP-N-acetyl-alpha-D-glucosamine <=> Undecaprenyl-diphospho-N-acetylmuramoyl-(N-acetylglucosamine)-L-alanyl-gamma-D-glutamyl-L-lysyl-D-alanyl-D-alanine + UDP (R05662, EC 2.4.1.227). Catalysed by UDP-N-acetylglucosamine--N-acetylmuramyl-(pentapeptide) pyrophosphoryl-undecaprenol N-acetylglucosamine transferase: G127AT_01175.
Undecaprenyl-diphospho-N-acetylmuramoyl-(N-acetylglucosamine)-L-alanyl-gamma-D-glutamyl-L-lysyl-D-alanyl-D-alanine => Undecaprenyl-diphospho-N-acetylmuramoyl-(N-acetylglucosamine)-L-alanyl-D-isoglutaminyl-L-lysyl-D-alanyl-D-alanine. ATP + Undecaprenyl-diphospho-N-acetylmuramoyl-(N-acetylglucosamine)-L-alanyl-gamma-D-glutamyl-L-lysyl-D-alanyl-D-alanine + Ammonia <=> ADP + Orthophosphate + Undecaprenyl-diphospho-N-acetylmuramoyl-(N-acetylglucosamine)-L-alanyl-D-isoglutaminyl-L-lysyl-D-alanyl-D-alanine (R05030, EC 6.3.5.13). Catalysed by lipid II isoglutaminyl synthase (glutamine-hydrolysing): G127AT_00590.
UDP-N-acetylmuramoyl-L-alanyl-D-glutamate => UDP-N-acetylmuramoyl-L-alanyl-gamma-D-glutamyl-meso-2,6-diaminopimelate. ATP + UDP-N-acetylmuramoyl-L-alanyl-D-glutamate + meso-2,6-Diaminoheptanedioate <=> ADP + Orthophosphate + UDP-N-acetylmuramoyl-L-alanyl-gamma-D-glutamyl-meso-2,6-diaminopimelate (R02788, EC 6.3.2.13). Catalysed by UDP-N-acetylmuramoyl-L-alanyl-D-glutamate--2,6-diaminopimelate ligase: G127AT_01200.
UDP-N-acetylmuramoyl-L-alanyl-gamma-D-glutamyl-meso-2,6-diaminopimelate + D-Alanyl-D-alanine => UDP-N-acetylmuramoyl-L-alanyl-D-glutamyl-6-carboxy-L-lysyl-D-alanyl-D-alanine. ATP + UDP-N-acetylmuramoyl-L-alanyl-gamma-D-glutamyl-meso-2,6-diaminopimelate + D-Alanyl-D-alanine <=> ADP + Orthophosphate + UDP-N-acetylmuramoyl-L-alanyl-D-glutamyl-6-carboxy-L-lysyl-D-alanyl-D-alanine (R04617, EC 6.3.2.10). Catalysed by UDP-N-acetylmuramoyl-tripeptide--D-alanyl-D-alanine ligase: G127AT_01195.
UDP-N-acetylmuramoyl-L-alanyl-D-glutamyl-6-carboxy-L-lysyl-D-alanyl-D-alanine + di-trans,poly-cis-Undecaprenyl phosphate => Undecaprenyl-diphospho-N-acetylmuramoyl-L-alanyl-D-glutamyl-meso-2,6-diaminopimeloyl-D-alanyl-D-alanine. UDP-N-acetylmuramoyl-L-alanyl-D-glutamyl-6-carboxy-L-lysyl-D-alanyl-D-alanine + di-trans,poly-cis-Undecaprenyl phosphate <=> UMP + Undecaprenyl-diphospho-N-acetylmuramoyl-L-alanyl-D-glutamyl-meso-2,6-diaminopimeloyl-D-alanyl-D-alanine (R05630, EC 2.7.8.13). Catalysed by phospho-N-acetylmuramoyl-pentapeptide-transferase: G127AT_01190.
Undecaprenyl-diphospho-N-acetylmuramoyl-L-alanyl-D-glutamyl-meso-2,6-diaminopimeloyl-D-alanyl-D-alanine => Undecaprenyl-diphospho-N-acetylmuramoyl-(N-acetylglucosamine)-L-alanyl-D-glutamyl-meso-2,6-diaminopimeloyl-D-alanyl-D-alanine. Undecaprenyl-diphospho-N-acetylmuramoyl-L-alanyl-D-glutamyl-meso-2,6-diaminopimeloyl-D-alanyl-D-alanine + UDP-N-acetyl-alpha-D-glucosamine <=> Undecaprenyl-diphospho-N-acetylmuramoyl-(N-acetylglucosamine)-L-alanyl-D-glutamyl-meso-2,6-diaminopimeloyl-D-alanyl-D-alanine + UDP (R05032, EC 2.4.1.227). Catalysed by UDP-N-acetylglucosamine--N-acetylmuramyl-(pentapeptide) pyrophosphoryl-undecaprenol N-acetylglucosamine transferase: G127AT_01175.
UDP-N-acetyl-3-(1-carboxyvinyl)-D-glucosamine => UDP-N-acetylmuramate. UDP-N-acetylmuramate + NADP+ <=> UDP-N-acetyl-3-(1-carboxyvinyl)-D-glucosamine + NADPH + H+ (R03192, EC 1.3.1.98). Catalysed by UDP-N-acetylmuramate dehydrogenase: G127AT_10080.
D-Alanine <=> D-Alanyl-D-alanine. ATP + 2 D-Alanine <=> ADP + Orthophosphate + D-Alanyl-D-alanine (R01150, EC 6.3.2.4). Catalysed by D-alanine-D-alanine ligase: G127AT_07815, G127AT_14450.
trans,trans-Farnesyl diphosphate => di-trans,poly-cis-Undecaprenyl diphosphate. trans,trans-Farnesyl diphosphate + 8 Isopentenyl diphosphate <=> di-trans,poly-cis-Undecaprenyl diphosphate + 8 Diphosphate (R06447, EC 2.5.1.31). Catalysed by undecaprenyl diphosphate synthase: G127AT_00890.
di-trans,poly-cis-Undecaprenyl diphosphate => di-trans,poly-cis-Undecaprenyl phosphate. di-trans,poly-cis-Undecaprenyl diphosphate + H2O <=> di-trans,poly-cis-Undecaprenyl phosphate + Orthophosphate (R05627, EC 3.6.1.27). Catalysed by undecaprenyl-diphosphatase: G127AT_00300.

[Other genes on the map]
G127AT_01205: penicillin-binding protein 2 [K03587; EC 3.4.16.4]
G127AT_07575: penicillin-binding protein 2 [K05364]
G127AT_00210: D-alanyl-D-alanine carboxypeptidase [K07258; EC 3.4.16.4]
G127AT_04060: D-alanyl-D-alanine carboxypeptidase [K07259; EC 3.4.16.4, 3.4.21.-]
G127AT_09345: M15 family metallopeptidase [K07260; EC 3.4.17.14]

Name of this pathway: Peptidoglycan biosynthesis - Agromyces archimandritae
KEGG pathway aarc00550
Class: Metabolism > Glycan biosynthesis and metabolism
